AGORA2 Lachnospiraceae nov ERR2221285: Valine, leucine, and isoleucine metabolism
Organism: Lachnospiraceae nov ERR2221285
22 reactions and 16 genes.
Reactions are grouped by the subsystem they have in other AGORA2 strains.

reaction | equation | compartment | EC | gene rule | PMID
23DHMPO: (R)-2,3-Dihydroxy-3-methylpentanoate:NADP+ oxidoreductase | (R)-2,3-Dihydroxy-3-methylpentanoate + NADP+ ⇌ (R)-3-Hydroxy-3-methyl-2-oxopentanoate + H+ + NADPH | cytoplasm | 1.1.1.86 | ERR2221285.contigs.RAST.CDS.1790 | -
2AHBUTI: (S)-2-Aceto-2-hydroxybutanoate isomerase | (S)-2-Aceto-2-hydroxybutanoate ⇌ (R)-3-Hydroxy-3-methyl-2-oxopentanoate | cytoplasm | 1.1.1.86, 5.4.99.3 | ERR2221285.contigs.RAST.CDS.1790 | -
ACOADH2: acyl-CoA dehydrogenase (Isobutiryl-CoA) | 2 isobutyryl-CoA(4-) + O2 → 2 2-Methylprop-2-enoyl-CoA + 2 H2O | cytoplasm | 1.3.8.1 | ERR2221285.contigs.RAST.CDS.513 or ERR2221285.contigs.RAST.CDS.511 | -
DHAD1: dihydroxy-acid dehydratase (2,3-dihydroxy-3-methylbutanoate) | (R)-2,3-Dihydroxy-3-methylbutanoate → 3-methyl-2-oxobutanoate + H2O | cytoplasm | 4.2.1.9 | ERR2221285.contigs.RAST.CDS.6423 or ERR2221285.contigs.RAST.CDS.5144 or ERR2221285.contigs.RAST.CDS.3330 | -
3MOBS: 3-methyl-2-oxobutanoate synthase | 3-Carboxy-3-hydroxy-4-methylpentanoate + CoA + H+ ⇌ 3-methyl-2-oxobutanoate + Acetyl-CoA + H2O | cytoplasm | 2.3.3.13, 4.1.3.12 | ERR2221285.contigs.RAST.CDS.6648 | -
VALTA: Valine Transaminase | 2-Oxoglutarate + L-valine ⇌ 3-methyl-2-oxobutanoate + L-glutamate | cytoplasm | 2.6.1.42, 2.6.1.6 | ERR2221285.contigs.RAST.CDS.3244 | -
ILETA: Isoleucine Transaminase | 2-Oxoglutarate + L-isoleucine ⇌ 3-methyl-2-oxopentanoate + L-glutamate | cytoplasm | 2.6.1.42 | ERR2221285.contigs.RAST.CDS.3244 | -
OIVD3: 2-oxoisovalerate dehydrogenase (acylating; 3-methyl-2-oxopentanoate) | 3-methyl-2-oxopentanoate + CoA + NAD+ → 2-methylbutanoyl-CoA(4-) + CO2 + NADH | cytoplasm | 1.2.1.25 | - | -
ACOAD20: (S)-2-methylbutanoyl-CoA:oxygen 2,3-oxidoreductase | 2 2-methylbutanoyl-CoA(4-) + O2 → 2 2-methylcrotonoyl-CoA(4-) + 2 H2O | cytoplasm | 1.3.8.1 | ERR2221285.contigs.RAST.CDS.511 or ERR2221285.contigs.RAST.CDS.513 | -
LEUTA: Leucine Transaminase | 2-Oxoglutarate + L-leucine ⇌ 4-methyl-2-oxopentanoate + L-glutamate | cytoplasm | 2.6.1.42, 2.6.1.6, 2.6.1.67 | ERR2221285.contigs.RAST.CDS.3244 | -
OIVD1r: 2-oxoisovalerate dehydrogenase (acylating; 4-methyl-2-oxopentaoate) | 4-methyl-2-oxopentanoate + CoA + NAD+ ⇌ CO2 + Isovaleryl-CoA + NADH | cytoplasm | 1.2.1.25 | - | -
DHAD2: Dihydroxy-acid dehydratase (2,3-dihydroxy-3-methylpentanoate) | (R)-2,3-Dihydroxy-3-methylpentanoate → 3-methyl-2-oxopentanoate + H2O | cytoplasm | 4.2.1.9 | ERR2221285.contigs.RAST.CDS.5144 or ERR2221285.contigs.RAST.CDS.6423 or ERR2221285.contigs.RAST.CDS.3330 | -
IPMDr: 3-isopropylmalate dehydrogenase (EC 1.1.1.85) | 3-Carboxy-2-hydroxy-4-methylpentanoate + NAD+ ⇌ 3-Carboxy-4-methyl-2-oxopentanoate + H+ + NADH | cytoplasm | 1.1.1.85 | ERR2221285.contigs.RAST.CDS.6424 | -
IPPMIa: 3-isopropylmalate dehydratase | 3-Carboxy-2-hydroxy-4-methylpentanoate ⇌ 2-Isopropylmaleate + H2O | cytoplasm | 4.2.1.33 | ERR2221285.contigs.RAST.CDS.1784 or ERR2221285.contigs.RAST.CDS.1785 or (ERR2221285.contigs.RAST.CDS.1785 and ERR2221285.contigs.RAST.CDS.1784) | -
IPPMIb: 2-isopropylmalate hydratase | 2-Isopropylmaleate + H2O ⇌ 3-Carboxy-3-hydroxy-4-methylpentanoate | cytoplasm | 4.2.1.33 | ERR2221285.contigs.RAST.CDS.1784 or ERR2221285.contigs.RAST.CDS.1785 or (ERR2221285.contigs.RAST.CDS.1785 and ERR2221285.contigs.RAST.CDS.1784) | -
KARA1: ketol-acid reductoisomerase (2,3-dihydroxy-3-methylbutanoate) | (R)-2,3-Dihydroxy-3-methylbutanoate + NADP+ ⇌ (S)-2-Acetolactate + H+ + NADPH | cytoplasm | 1.1.1.86 | ERR2221285.contigs.RAST.CDS.1790 | -
ACLS_b: 2-Acetolactate pyruvate-lyase (carboxylating) | (S)-2-Acetolactate + Thiamine diphosphate ⇌ Hydroxy ethyl Thiamin diphosphate + Pyruvate | cytoplasm | 2.2.1.6 | (ERR2221285.contigs.RAST.CDS.1791 or ERR2221285.contigs.RAST.CDS.5877) and (ERR2221285.contigs.RAST.CDS.6422 or ERR2221285.contigs.RAST.CDS.5878) | -
ACHBPL: (S)-2-Aceto-2-hydroxybutanoate pyruvate-lyase (carboxylating) | 2-Oxobutanoate + Hydroxy ethyl Thiamin diphosphate ⇌ (S)-2-Aceto-2-hydroxybutanoate + Thiamine diphosphate | cytoplasm | 2.2.1.6 | (ERR2221285.contigs.RAST.CDS.5877 or ERR2221285.contigs.RAST.CDS.1791) and (ERR2221285.contigs.RAST.CDS.5878 or ERR2221285.contigs.RAST.CDS.6422) | -
ACLS_a: pyruvatethiamin diphosphate acetaldehydetransferase | H+ + Pyruvate + Thiamine diphosphate → CO2 + Hydroxy ethyl Thiamin diphosphate | cytoplasm | 2.2.1.6 | (ERR2221285.contigs.RAST.CDS.5878 or ERR2221285.contigs.RAST.CDS.6422) and (ERR2221285.contigs.RAST.CDS.1791 or ERR2221285.contigs.RAST.CDS.5877) | -
ALACI: (S)-2-Acetolactate isomerase | (S)-2-Acetolactate ⇌ 2-Oxo-3-hydroxyisovalerate | cytoplasm | 5.4.99.3, 1.1.1.86 | ERR2221285.contigs.RAST.CDS.1790 | -
KARA3: ketol-acid reductoisomerase (2,3-dihydroxy-3-methylbutanoate) | (R)-2,3-Dihydroxy-3-methylbutanoate + NADP+ ⇌ 2-Oxo-3-hydroxyisovalerate + H+ + NADPH | cytoplasm | 1.1.1.86 | ERR2221285.contigs.RAST.CDS.1790 | -
MACCOAT: 2-Methylacetyl-CoA thiolase | 2-methylacetoacetyl-CoA(4-) + CoA → Acetyl-CoA + Propanoyl-CoA | cytoplasm | 2.3.1.16 | ERR2221285.contigs.RAST.CDS.291 | -

Genes: ERR2221285.contigs.RAST.CDS.1790, ERR2221285.contigs.RAST.CDS.6648, ERR2221285.contigs.RAST.CDS.5877, ERR2221285.contigs.RAST.CDS.1791, ERR2221285.contigs.RAST.CDS.5878, ERR2221285.contigs.RAST.CDS.6422, ERR2221285.contigs.RAST.CDS.511, ERR2221285.contigs.RAST.CDS.513, ERR2221285.contigs.RAST.CDS.6423, ERR2221285.contigs.RAST.CDS.5144, ERR2221285.contigs.RAST.CDS.3330, ERR2221285.contigs.RAST.CDS.3244, ERR2221285.contigs.RAST.CDS.6424, ERR2221285.contigs.RAST.CDS.1784, ERR2221285.contigs.RAST.CDS.1785, ERR2221285.contigs.RAST.CDS.291